A KEGG organism pathway
Organism: Tenacibaculum dicentrarchi (Prokaryotes > Bacteria > Bacteroidota > Tenacibaculum)
The steps and any description are KEGG's general ones. This genome's genes are matched to them by orthology.

[Reaction sequence 1]
1. Dimethylallyl diphosphate + Isopentenyl diphosphate => Geranyl diphosphate. Dimethylallyl diphosphate + Isopentenyl diphosphate <=> Diphosphate + Geranyl diphosphate (R01658, EC 2.5.1.1). Catalysed by geranylgeranyl diphosphate synthase, type II: AUW17_10865.
2. Geranyl diphosphate + Isopentenyl diphosphate => trans,trans-Farnesyl diphosphate. Geranyl diphosphate + Isopentenyl diphosphate <=> Diphosphate + trans,trans-Farnesyl diphosphate (R02003, EC 2.5.1.10). Catalysed by geranylgeranyl diphosphate synthase, type II: AUW17_10865.
3. trans,trans-Farnesyl diphosphate + Isopentenyl diphosphate => Geranylgeranyl diphosphate. trans,trans-Farnesyl diphosphate + Isopentenyl diphosphate <=> Diphosphate + Geranylgeranyl diphosphate (R02061, EC 2.5.1.29). Catalysed by geranylgeranyl diphosphate synthase, type II: AUW17_10865.

[Reaction sequence 2 (genes listed for only part of it)]
1. Acetyl-CoA <=> Acetoacetyl-CoA. 2 Acetyl-CoA <=> CoA + Acetoacetyl-CoA (R00238, EC 2.3.1.9). Catalysed by acetyl-CoA C-acetyltransferase: AUW17_09910.
2. Acetoacetyl-CoA + Acetyl-CoA => (S)-3-Hydroxy-3-methylglutaryl-CoA. Reaction R01978. No gene is listed for this step.
3. (S)-3-Hydroxy-3-methylglutaryl-CoA => (R)-Mevalonate. Reaction R02082. No gene is listed for this step.
4. (R)-Mevalonate => (R)-5-Phosphomevalonate. ATP + (R)-Mevalonate <=> ADP + (R)-5-Phosphomevalonate (R02245, EC 2.7.1.36). Catalysed by mevalonate kinase: AUW17_10755.
5. (R)-5-Phosphomevalonate => (R)-5-Diphosphomevalonate. Reaction R03245. No gene is listed for this step.
6. (R)-5-Diphosphomevalonate => Isopentenyl diphosphate. ATP + (R)-5-Diphosphomevalonate <=> ADP + Orthophosphate + Isopentenyl diphosphate + CO2 (R01121, EC 4.1.1.33). Catalysed by diphosphomevalonate decarboxylase: AUW17_10745.
7. Isopentenyl diphosphate <=> Dimethylallyl diphosphate (R01123, EC 5.3.3.2). Catalysed by isopentenyl-diphosphate Delta-isomerase: AUW17_03855.

[Further reactions]
  (S)-3-Hydroxy-3-methylglutaryl-CoA <=> (R)-Mevalonate. (R)-Mevalonate + CoA + 2 NAD+ <=> (S)-3-Hydroxy-3-methylglutaryl-CoA + 2 NADH + 2 H+ (R02081, EC 1.1.1.88). Catalysed by hydroxymethylglutaryl-CoA reductase: AUW17_10690.
  D-Glyceraldehyde 3-phosphate + Pyruvate <=> 1-Deoxy-D-xylulose 5-phosphate. Pyruvate + D-Glyceraldehyde 3-phosphate <=> 1-Deoxy-D-xylulose 5-phosphate + CO2 (R05636, EC 2.2.1.7). Catalysed by 1-deoxy-D-xylulose-5-phosphate synthase: AUW17_12355.
  trans,trans-Farnesyl diphosphate => di-trans,poly-cis-Undecaprenyl diphosphate. trans,trans-Farnesyl diphosphate + 8 Isopentenyl diphosphate <=> di-trans,poly-cis-Undecaprenyl diphosphate + 8 Diphosphate (R06447, EC 2.5.1.31). Catalysed by undecaprenyl diphosphate synthase: AUW17_02030.
  trans,trans-Farnesyl diphosphate => all-trans-Octaprenyl diphosphate. trans,trans-Farnesyl diphosphate + 5 Isopentenyl diphosphate <=> all-trans-Octaprenyl diphosphate + 5 Diphosphate (R09248, EC 2.5.1.90). Catalysed by octaprenyl-diphosphate synthase: AUW17_10370.

The pathway described above: Terpenoid backbone biosynthesis - Tenacibaculum dicentrarchi
KEGG pathway tdi00900
Class: Metabolism > Metabolism of terpenoids and polyketides

[Modules complete in this genome]
  C10-C20 isoprenoid biosynthesis, bacteria (M00364)
